Organism: Tsuneonella suprasediminis. Proteins placed by automatic annotation (unreviewed entries).

Sub-pathway: glycine from L-serine
Step 1 of 1: glycine hydroxymethyltransferase (EC 2.1.2.1). Genes: glyA (D6858_11145, A0A419R073), glyA (D6858_03445, A0A419R4D3)
  (6R)-5,10-methylene-5,6,7,8-tetrahydrofolate + glycine + H2O = (6S)-5,6,7,8-tetrahydrofolate + L-serine [RHEA:15481]

Pathway: glycine biosynthesis (amino-acid biosynthesis) in Tsuneonella suprasediminis.
